A KEGG organism pathway
Organism: Syntrophobotulus glycolicus (Prokaryotes > Bacteria > Clostridia > Syntrophobotulus)
The steps and any description are KEGG's general ones. This genome's genes are matched to them by orthology.

## Interactions and regulation (reference wiring, genes placed by orthology)
- Key: -> activation, -| inhibition, => induced expression, =| repressed expression, --- binding, -+- dissociation, ..> indirect effect, -/- lost interaction, ... state change.
- beta-Lactam antibiotics -| Sgly_0262 [mrcA]; Sgly_2469 [mrdA]; the complex of Sgly_2591 [acrB] + Sgly_0232 [acrA]/Sgly_2592 [acrA]
- beta-Lactam antibiotics -> Sgly_0914 [blaR1]/Sgly_1279 [blaR1]
- Sgly_0914 [blaR1]/Sgly_1279 [blaR1] -| Sgly_0913 [blaI] group (Sgly_0913 [blaI], Sgly_1278 [blaI], Sgly_1451 [blaI], Sgly_2220 [blaI])

## Genes
- Sgly_0914: peptidase M56 BlaR1 [K02172]
- Sgly_1279: peptidase M56 BlaR1 [K02172]
- Sgly_0913: transcriptional repressor, CopY family [K02171]
- Sgly_1278: transcriptional repressor, CopY family [K02171]
- Sgly_1451: transcriptional repressor, CopY family [K02171]
- Sgly_2220: transcriptional repressor, CopY family [K02171]
- Sgly_0232: efflux transporter, RND family, MFP subunit [K03585]
- Sgly_2592: efflux transporter, RND family, MFP subunit [K03585]
- Sgly_2591: acriflavin resistance protein [K18138]
- Sgly_0262: penicillin-binding protein, 1A family [K05366; EC 2.4.99.28, 3.4.16.4]
- Sgly_2469: peptidoglycan glycosyltransferase [K05515; EC 3.4.16.4]

Name of this pathway: beta-Lactam resistance - Syntrophobotulus glycolicus
KEGG pathway sgy01501
Class: Human Diseases > Drug resistance: antimicrobial

The beta-lactam antibiotics are the most widely used group of antibiotics, which exert their effect by interfering with the structural crosslinking of peptidoglycans in bacterial cell walls. Over the past decades, a rapid increase in the number of beta-lactam-resistant clinical isolates is observed. Bacterial resistance to beta-lactam antibiotics can be achieved by any of the following strategies: producing inactivating enzymes called beta-lactamases, altering the beta-lactam targets of penicillin-binding proteins (PBPs), reducing transport of beta-lactams into the periplasmic space via changes in porins, and using the mechanisms for exclusion of beta-lactams by way of efflux pumps. Resistance may result from intrinsic properties of organisms, through gene mutations, and through plasmid- and transposon-specified genes.
